Transport, periplasmatic in Klebsiella variicola KV321 ZB100000 (part 3 of 3)
Subsystem of AGORA2 Klebsiella variicola KV321 ZB100000, a genome-scale metabolic model of Klebsiella variicola KV321 ZB100000, version 2.01. It holds 430 reactions.
Reactions are grouped by the subsystem they have in other AGORA2 strains.

reaction | equation | compartment | EC | gene rule | PMID
MEOHt2pp: Methanol Diffusion, periplasmatic | methanol [periplasm] <-> methanol [cytoplasm] | several | - | - | -
METALAtex: L-methionyl-L-alanine diffusion extracellular to periplasm | L-methionyl-L-alanine [extracellular] <-> L-methionyl-L-alanine [periplasm] | several | - | - | -
METALAabcpp: L-methionyl-L-alanine transport via ABC system, periplasmatic | ATP [cytoplasm] + Water [cytoplasm] + L-methionyl-L-alanine [periplasm] -> ADP [cytoplasm] + proton [cytoplasm] + L-methionyl-L-alanine [cytoplasm] + hydrogenphosphate [cytoplasm] | several | - | - | -
METSOX_R_Ltex: L-methionine-R-sulfoxide diffusion extracellular to periplasm | L-methionine-R-sulfoxide [extracellular] <-> L-methionine-R-sulfoxide [periplasm] | several | - | - | -
METSOX2abcpp: L-methionine R-oxide transport via ABC system, periplasmatic | ATP [cytoplasm] + Water [cytoplasm] + L-methionine-R-sulfoxide [periplasm] -> ADP [cytoplasm] + proton [cytoplasm] + L-methionine-R-sulfoxide [cytoplasm] + hydrogenphosphate [cytoplasm] | several | - | - | -
METSOX_S_Ltex: L-Methionine Sulfoxide diffusion extracellular to periplasm | L-Methionine Sulfoxide [extracellular] <-> L-Methionine Sulfoxide [periplasm] | several | - | - | -
METSOX1abcpp: L-methionine S-oxide transport via ABC system, periplasmatic | ATP [cytoplasm] + Water [cytoplasm] + L-Methionine Sulfoxide [periplasm] -> ADP [cytoplasm] + proton [cytoplasm] + L-Methionine Sulfoxide [cytoplasm] + hydrogenphosphate [cytoplasm] | several | - | - | -
MET_Dtex: D-Methionine diffusion extracellular to periplasm | D-Methionine [extracellular] <-> D-Methionine [periplasm] | several | - | - | -
METDabcpp: D-methionine transport via ABC system, periplasmatic | ATP [cytoplasm] + Water [cytoplasm] + D-Methionine [periplasm] -> ADP [cytoplasm] + proton [cytoplasm] + D-Methionine [cytoplasm] + hydrogenphosphate [cytoplasm] | several | - | - | -
MET_Ltex: L-methionine diffusion extracellular to periplasm | L-methionine [extracellular] <-> L-methionine [periplasm] | several | - | - | -
METabcpp: L-methionine transport via ABC system, periplasmatic | ATP [cytoplasm] + Water [cytoplasm] + L-methionine [periplasm] -> ADP [cytoplasm] + proton [cytoplasm] + L-methionine [cytoplasm] + hydrogenphosphate [cytoplasm] | several | - | - | -
MG2tex: magnesium diffusion extracellular to periplasm | magnesium [extracellular] <-> magnesium [periplasm] | several | - | - | -
MG2abcpp: magnesium transport via ABC system, periplasmatic | ATP [cytoplasm] + Water [cytoplasm] + magnesium [periplasm] -> ADP [cytoplasm] + proton [cytoplasm] + magnesium [cytoplasm] + hydrogenphosphate [cytoplasm] | several | - | - | -
MGt5pp: magnesium transport in/out via permease (no H+), periplasmatic | magnesium [cytoplasm] <-> magnesium [periplasm] | several | - | - | -
MMAt2epp: Facilitated Diffusion via Aquaporin into Extracellular Space, periplasmatic | methylammonium [cytoplasm] <-> methylammonium [periplasm] | several | - | - | -
MMAtex: methylammonium diffusion extracellular to periplasm | methylammonium [extracellular] <-> methylammonium [periplasm] | several | - | - | -
MN2tex: Mn2+ diffusion extracellular to periplasm | Mn2+ [extracellular] <-> Mn2+ [periplasm] | several | - | - | -
MNabcpp: manganese transport via ABC system, periplasmatic | ATP [cytoplasm] + Water [cytoplasm] + Mn2+ [periplasm] -> ADP [cytoplasm] + proton [cytoplasm] + Mn2+ [cytoplasm] + hydrogenphosphate [cytoplasm] | several | - | - | -
MNt2pp: manganese transport in via proton symport, periplasmatic | proton [periplasm] + Mn2+ [periplasm] -> proton [cytoplasm] + Mn2+ [cytoplasm] | several | - | - | -
MNLtex: D-Mannitol diffusion extracellular to periplasm | D-Mannitol [extracellular] <-> D-Mannitol [periplasm] | several | - | - | -
MNLptspp: mannitol transport via PEP:Pyr PTS, periplasmatic | D-Mannitol [periplasm] + Phosphoenolpyruvate [cytoplasm] -> D-Mannitol 1-phosphate [cytoplasm] + Pyruvate [cytoplasm] | several | - | - | -
MOPStex: 3-(n-Morpholino)Propanesulfonic Acid diffusion extracellular to periplasm | 3-(n-Morpholino)Propanesulfonic Acid [extracellular] <-> 3-(n-Morpholino)Propanesulfonic Acid [periplasm] | several | - | - | -
MOPSabcpp: MOPS transport via ABC system, periplasmatic | ATP [cytoplasm] + Water [cytoplasm] + 3-(n-Morpholino)Propanesulfonic Acid [periplasm] -> ADP [cytoplasm] + proton [cytoplasm] + 3-(n-Morpholino)Propanesulfonic Acid [cytoplasm] + hydrogenphosphate [cytoplasm] | several | - | - | -
MQN8tex: Menaquinone 8 diffusion extracellular to periplasm | Menaquinone 8 [extracellular] <-> Menaquinone 8 [periplasm] | several | - | - | -
MSO3tex: methanesulfonate diffusion extracellular to periplasm | methanesulfonate [extracellular] <-> methanesulfonate [periplasm] | several | - | - | -
MSO3abcpp: methanesulfonate transport via ABC system (periplasm), periplasmatic | ATP [cytoplasm] + Water [cytoplasm] + methanesulfonate [periplasm] -> ADP [cytoplasm] + proton [cytoplasm] + methanesulfonate [cytoplasm] + hydrogenphosphate [cytoplasm] | several | - | - | -
NA1tex: Sodium diffusion extracellular to periplasm | Sodium [extracellular] <-> Sodium [periplasm] | several | - | - | -
NACt2rpp: Nicotinic acid transport by proton symport reversible, periplasmatic | proton [cytoplasm] + Nicotinate [cytoplasm] <-> proton [periplasm] + Nicotinate [periplasm] | several | - | - | -
NACtex: Nicotinate diffusion extracellular to periplasm | Nicotinate [extracellular] <-> Nicotinate [periplasm] | several | - | - | -
NAt3pp: sodium transport out via proton antiport, periplasmatic | proton [periplasm] + Sodium [cytoplasm] -> proton [cytoplasm] + Sodium [periplasm] | several | - | - | -
NCAMt2rpp: Nicotinamide transport by proton symport reversible, periplasmatic | proton [cytoplasm] + Nicotinamide [cytoplasm] <-> proton [periplasm] + Nicotinamide [periplasm] | several | - | - | -
NCAMtex: Nicotinamide diffusion extracellular to periplasm | Nicotinamide [extracellular] <-> Nicotinamide [periplasm] | several | - | - | -
NH4tbpp: Transport of Ammonium ion, periplasmatic | Ammonium [periplasm] <-> Ammonium [cytoplasm] | several | - | - | -
NH4tex: Ammonium diffusion extracellular to periplasm | Ammonium [extracellular] <-> Ammonium [periplasm] | several | - | - | -
NI2tex: nickel diffusion extracellular to periplasm | nickel [extracellular] <-> nickel [periplasm] | several | - | - | -
NIabcpp: nickel transport via ABC system, periplasmatic | ATP [cytoplasm] + Water [cytoplasm] + nickel [periplasm] -> ADP [cytoplasm] + proton [cytoplasm] + nickel [cytoplasm] + hydrogenphosphate [cytoplasm] | several | - | - | -
NMNtex: NMN diffusion extracellular to periplasm | NMN [extracellular] <-> NMN [periplasm] | several | - | - | -
NMNPpp: NMN permease, periplasmatic | NMN [periplasm] -> NMN [cytoplasm] | several | - | - | -
NO2tex: Nitrite diffusion extracellular to periplasm | Nitrite [extracellular] <-> Nitrite [periplasm] | several | - | - | -
NO2t2rpp: nitrite transport in via proton symport, reversible, periplasmatic | proton [periplasm] + Nitrite [periplasm] <-> proton [cytoplasm] + Nitrite [cytoplasm] | several | - | - | -
NO3tex: Nitrate diffusion extracellular to periplasm | Nitrate [extracellular] <-> Nitrate [periplasm] | several | - | - | -
NO3abcpp: nitrate transport via ABC system, periplasmatic | ATP [cytoplasm] + Water [cytoplasm] + Nitrate [periplasm] -> ADP [cytoplasm] + proton [cytoplasm] + Nitrate [cytoplasm] + hydrogenphosphate [cytoplasm] | several | 3.6.3.26 | - | -
NO3t2pp: nitrate transport in via proton symport, periplasmatic | proton [periplasm] + Nitrate [periplasm] -> proton [cytoplasm] + Nitrate [cytoplasm] | several | - | - | -
O2t5ipp: O2 transport in via diffusion, periplasmatic | O2 [periplasm] -> O2 [cytoplasm] | several | - | - | -
O2tex: O2 diffusion extracellular to periplasm | O2 [extracellular] <-> O2 [periplasm] | several | - | - | -
OCDCAtex: octadecanoate (n-C18:0) diffusion extracellular to periplasm | octadecanoate (n-C18:0) [extracellular] <-> octadecanoate (n-C18:0) [periplasm] | several | - | - | -
OCDCAt2pp: Octadecanoate transport via proton symport, periplasmatic | proton [periplasm] + octadecanoate (n-C18:0) [periplasm] -> proton [cytoplasm] + octadecanoate (n-C18:0) [cytoplasm] | several | - | - | -
OXAtepp: Oxalate secretion by diffusion, periplasmatic | oxalate(2-) [cytoplasm] -> oxalate(2-) [periplasm] | several | - | - | -
OXAtex: oxalate(2-) diffusion extracellular to periplasm | oxalate(2-) [extracellular] <-> oxalate(2-) [periplasm] | several | - | - | -
PBtex: Lead diffusion extracellular to periplasm | Lead [extracellular] <-> Lead [periplasm] | several | - | - | -
PBtpp: Lead (Pb+2) ABC transporter, periplasmatic | ATP [cytoplasm] + Water [cytoplasm] + Lead [cytoplasm] -> ADP [cytoplasm] + proton [cytoplasm] + Lead [periplasm] + hydrogenphosphate [cytoplasm] | several | - | - | -
PHEMEtex: Protoheme diffusion extracellular to periplasm | Protoheme [extracellular] <-> Protoheme [periplasm] | several | - | - | -
HEMEtipp: Heme transport via ABC system, periplasmatic | ATP [cytoplasm] + Water [cytoplasm] + Protoheme [periplasm] -> ADP [cytoplasm] + proton [cytoplasm] + Protoheme [cytoplasm] + hydrogenphosphate [cytoplasm] | several | - | - | -
PHE_Ltex: L-phenylalanine diffusion extracellular to periplasm | L-phenylalanine [extracellular] <-> L-phenylalanine [periplasm] | several | - | - | -
PHEt2rpp: L-phenylalanine reversible transport via proton symport, periplasmatic | proton [periplasm] + L-phenylalanine [periplasm] <-> proton [cytoplasm] + L-phenylalanine [cytoplasm] | several | - | - | -
PIabcpp: phosphate transport via ABC system, periplasmatic | ATP [cytoplasm] + Water [cytoplasm] + hydrogenphosphate [periplasm] -> ADP [cytoplasm] + proton [cytoplasm] + 2 hydrogenphosphate [cytoplasm] | several | - | - | -
PIt6bipp: PIt6b irreversible, periplasmatic | proton [periplasm] + hydrogenphosphate [periplasm] -> proton [cytoplasm] + hydrogenphosphate [cytoplasm] | several | - | - | -
PIt7irpp: PIt7ir, periplasmatic | 3 Sodium [periplasm] + hydrogenphosphate [periplasm] -> 3 Sodium [cytoplasm] + hydrogenphosphate [cytoplasm] | several | - | - | -
PItex: hydrogenphosphate diffusion extracellular to periplasm | hydrogenphosphate [extracellular] <-> hydrogenphosphate [periplasm] | several | - | - | -
PNTO_Rtex: (R)-Pantothenate diffusion extracellular to periplasm | (R)-Pantothenate [extracellular] <-> (R)-Pantothenate [periplasm] | several | - | - | -
PNTOt4pp: Pantothenate sodium symporter, periplasmatic | Sodium [periplasm] + (R)-Pantothenate [periplasm] -> Sodium [cytoplasm] + (R)-Pantothenate [cytoplasm] | several | - | - | -
PPIt2epp: Diphosphate export via proton symport, periplasmatic | proton [cytoplasm] + Diphosphate [cytoplasm] -> proton [periplasm] + Diphosphate [periplasm] | several | - | - | -
PPItex: Diphosphate diffusion extracellular to periplasm | Diphosphate [extracellular] <-> Diphosphate [periplasm] | several | - | - | -
PPPNtex: Phenylpropanoate diffusion extracellular to periplasm | Phenylpropanoate [extracellular] <-> Phenylpropanoate [periplasm] | several | - | - | -
PPPNt2rpp: 3-phenylpropionate transport via proton symport, reversible, periplasmatic | proton [periplasm] + Phenylpropanoate [periplasm] <-> proton [cytoplasm] + Phenylpropanoate [cytoplasm] | several | - | - | -
PRO_Ltex: L-proline diffusion extracellular to periplasm | L-proline [extracellular] <-> L-proline [periplasm] | several | - | - | -
PROPAT4tepp: Transport of Proline via Pat4, periplasmatic | L-proline [periplasm] <-> L-proline [cytoplasm] | several | - | - | -
PROabcpp: L-proline transport via ABC system, periplasmatic | ATP [cytoplasm] + Water [cytoplasm] + L-proline [periplasm] -> ADP [cytoplasm] + proton [cytoplasm] + hydrogenphosphate [cytoplasm] + L-proline [cytoplasm] | several | - | - | -
PROt2pp: L proline transport in via proton symport, periplasmatic | proton [periplasm] + L-proline [periplasm] -> proton [cytoplasm] + L-proline [cytoplasm] | several | - | - | -
PROt4pp: Na+/Proline-L Symporter, periplasmatic | Sodium [periplasm] + L-proline [periplasm] -> Sodium [cytoplasm] + L-proline [cytoplasm] | several | - | - | -
PTRCtex: Putrescine diffusion extracellular to periplasm | Putrescine [extracellular] <-> Putrescine [periplasm] | several | - | - | -
PTRCabcpp: Putrescine-ABC transport, periplasmatic | ATP [cytoplasm] + Water [cytoplasm] + Putrescine [periplasm] -> ADP [cytoplasm] + proton [cytoplasm] + hydrogenphosphate [cytoplasm] + Putrescine [cytoplasm] | several | 3.6.3.31 | - | -
Q8tex: Ubiquinone-8 diffusion extracellular to periplasm | Ubiquinone-8 [extracellular] <-> Ubiquinone-8 [periplasm] | several | - | - | -
RAFFINtex: Raffinose diffusion extracellular to periplasm | Raffinose [extracellular] <-> Raffinose [periplasm] | several | - | - | -
RAFFabcpp: raffinose transport via ABC system (import), periplasmatic | ATP [cytoplasm] + Water [cytoplasm] + Raffinose [periplasm] -> ADP [cytoplasm] + proton [cytoplasm] + hydrogenphosphate [cytoplasm] + Raffinose [cytoplasm] | several | - | - | -
RIBFLVtex: Riboflavin diffusion extracellular to periplasm | Riboflavin [extracellular] <-> Riboflavin [periplasm] | several | - | - | -
RIBFLVt2rpp: riboflavin transport in via proton symport reversible, periplasmatic | proton [periplasm] + Riboflavin [periplasm] <-> proton [cytoplasm] + Riboflavin [cytoplasm] | several | - | - | -
RIB_Dtex: D-ribose diffusion extracellular to periplasm | D-ribose [extracellular] <-> D-ribose [periplasm] | several | - | - | -
RIBabcpp: D-ribose transport via ABC system, periplasmatic | ATP [cytoplasm] + Water [cytoplasm] + D-ribose [periplasm] -> ADP [cytoplasm] + proton [cytoplasm] + hydrogenphosphate [cytoplasm] + D-ribose [cytoplasm] | several | 3.6.3.17 | - | -
RIBABCtepp: D-ribose transport out via ABC system, periplasmatic | ATP [cytoplasm] + Water [cytoplasm] + D-ribose [cytoplasm] -> ADP [cytoplasm] + proton [cytoplasm] + hydrogenphosphate [cytoplasm] + D-ribose [periplasm] | several | - | - | -
RMNtex: L-Rhamnose diffusion extracellular to periplasm | L-Rhamnose [extracellular] <-> L-Rhamnose [periplasm] | several | - | - | -
RMNt2pp: L-rhamnose transport via proton symport, periplasmatic | proton [periplasm] + L-Rhamnose [periplasm] <-> proton [cytoplasm] + L-Rhamnose [cytoplasm] | several | - | - | -
SALCNtex: Salicin diffusion extracellular to periplasm | Salicin [extracellular] <-> Salicin [periplasm] | several | - | - | -
SALCptspp: salicin transport via PEP:Pyr PTS, periplasmatic | Phosphoenolpyruvate [cytoplasm] + Salicin [periplasm] -> Pyruvate [cytoplasm] + Salicin 6-phosphate [cytoplasm] | several | - | - | -
SBT_Dtex: D-glucitol diffusion extracellular to periplasm | D-glucitol [extracellular] <-> D-glucitol [periplasm] | several | - | - | -
SBTptspp: D sorbitol transport via PEPPyr PTS, periplasmatic | Phosphoenolpyruvate [cytoplasm] + D-glucitol [periplasm] -> Pyruvate [cytoplasm] + D-Sorbitol 6-phosphate [cytoplasm] | several | - | - | -
SER_Dtex: D-serine diffusion extracellular to periplasm | D-serine [extracellular] <-> D-serine [periplasm] | several | - | - | -
DSERt2rpp: d_Serine transport via proton symport, periplasmatic | proton [periplasm] + D-serine [periplasm] <-> proton [cytoplasm] + D-serine [cytoplasm] | several | - | - | -
SER_Ltex: L-serine diffusion extracellular to periplasm | L-serine [extracellular] <-> L-serine [periplasm] | several | - | - | -
SERt2rpp: L-serine reversible transport via proton symport, periplasmatic | proton [periplasm] + L-serine [periplasm] <-> proton [cytoplasm] + L-serine [cytoplasm] | several | - | - | -
SHEMEtex: Siroheme diffusion extracellular to periplasm | Siroheme [extracellular] <-> Siroheme [periplasm] | several | - | - | -
SHEMEabcpp: Siroheme transport via ABC system, periplasmatic | ATP [cytoplasm] + Water [cytoplasm] + Siroheme [periplasm] -> ADP [cytoplasm] + proton [cytoplasm] + hydrogenphosphate [cytoplasm] + Siroheme [cytoplasm] | several | - | - | -
SO4tex: sulfate diffusion extracellular to periplasm | sulfate [extracellular] <-> sulfate [periplasm] | several | - | - | -
SO4t2pp: sulfate transport in via proton symport, periplasmatic | proton [periplasm] + sulfate [periplasm] <-> proton [cytoplasm] + sulfate [cytoplasm] | several | - | - | -
SULabcpp: sulfate transport via ABC system, periplasmatic | ATP [cytoplasm] + Water [cytoplasm] + sulfate [periplasm] -> ADP [cytoplasm] + proton [cytoplasm] + hydrogenphosphate [cytoplasm] + sulfate [cytoplasm] | several | 3.6.3.25 | - | -
SPMDtex: Spermidine diffusion extracellular to periplasm | Spermidine [extracellular] <-> Spermidine [periplasm] | several | - | - | -
SPMDabcpp: spermidine transport via ABC system, periplasmatic | ATP [cytoplasm] + Water [cytoplasm] + Spermidine [periplasm] -> ADP [cytoplasm] + proton [cytoplasm] + hydrogenphosphate [cytoplasm] + Spermidine [cytoplasm] | several | 3.6.3.31 | - | -
STYStex: Stachyose diffusion extracellular to periplasm | Stachyose [extracellular] <-> Stachyose [periplasm] | several | - | - | -
STYSabcpp: stachyose transport via ABC system (import), periplasmatic | ATP [cytoplasm] + Water [cytoplasm] + Stachyose [periplasm] -> ADP [cytoplasm] + proton [cytoplasm] + hydrogenphosphate [cytoplasm] + Stachyose [cytoplasm] | several | - | - | -
SUCCtex: Succinate diffusion extracellular to periplasm | Succinate [extracellular] <-> Succinate [periplasm] | several | - | - | -
SUCCt2_2pp: succinate transport via proton symport (2 H), periplasmatic | 2 proton [periplasm] + Succinate [periplasm] -> 2 proton [cytoplasm] + Succinate [cytoplasm] | several | - | - | -
SUCCtpp: Succinate transport via diffusion, periplasmatic | Succinate [cytoplasm] <-> Succinate [periplasm] | several | - | - | -
SUCCt2_3pp: Succintate transport via proton symport (3 H), periplasmatic | 3 proton [periplasm] + Succinate [periplasm] -> 3 proton [cytoplasm] + Succinate [cytoplasm] | several | - | - | -
SUCRtex: Sucrose diffusion extracellular to periplasm | Sucrose [extracellular] <-> Sucrose [periplasm] | several | - | - | -
SUCptspp: sucrose transport via PEP:Pyr PTS, periplasmatic | Phosphoenolpyruvate [cytoplasm] + Sucrose [periplasm] -> Pyruvate [cytoplasm] + Sucrose 6-phosphate [cytoplasm] | several | - | - | -
SULFACtex: sulfoacetate diffusion extracellular to periplasm | sulfoacetate [extracellular] <-> sulfoacetate [periplasm] | several | - | - | -
SULFACabcpp: sulfoacetate transport via ABC system, periplasmatic | ATP [cytoplasm] + Water [cytoplasm] + sulfoacetate [periplasm] -> ADP [cytoplasm] + proton [cytoplasm] + hydrogenphosphate [cytoplasm] + sulfoacetate [cytoplasm] | several | - | - | -
TAURtex: Taurine diffusion extracellular to periplasm | Taurine [extracellular] <-> Taurine [periplasm] | several | - | - | -
TAURabcpp: taurine transport via ABC system, periplasmatic | ATP [cytoplasm] + Water [cytoplasm] + Taurine [periplasm] -> ADP [cytoplasm] + proton [cytoplasm] + hydrogenphosphate [cytoplasm] + Taurine [cytoplasm] | several | 3.6.3.36 | - | -
THMtex: Thiamin diffusion extracellular to periplasm | Thiamin [extracellular] <-> Thiamin [periplasm] | several | - | - | -
THMabcpp: thiamine transport via ABC system, periplasmatic | ATP [cytoplasm] + Water [cytoplasm] + Thiamin [periplasm] -> ADP [cytoplasm] + proton [cytoplasm] + hydrogenphosphate [cytoplasm] + Thiamin [cytoplasm] | several | - | - | -
THMt3pp: Thiamine Transport in via Proton Antiport, periplasmatic | proton [cytoplasm] + Thiamin [periplasm] <-> proton [periplasm] + Thiamin [cytoplasm] | several | - | - | -
THR_Ltex: L-threonine diffusion extracellular to periplasm | L-threonine [extracellular] <-> L-threonine [periplasm] | several | - | - | -
THRt2rpp: L-threonine reversible transport via proton symport, periplasmatic | proton [periplasm] + L-threonine [periplasm] <-> proton [cytoplasm] + L-threonine [cytoplasm] | several | - | - | -
THYMDtex: Thymidine diffusion extracellular to periplasm | Thymidine [extracellular] <-> Thymidine [periplasm] | several | - | - | -
THMDt2rpp: Thymidine Transport in via Proton Symport Reversible, periplasmatic | proton [periplasm] + Thymidine [periplasm] <-> proton [cytoplasm] + Thymidine [cytoplasm] | several | - | - | -
TMAOtex: Trimethylamine N-oxide diffusion extracellular to periplasm | Trimethylamine N-oxide [extracellular] <-> Trimethylamine N-oxide [periplasm] | several | - | - | -
TMAtex: trimethylamine diffusion extracellular to periplasm | trimethylamine [extracellular] <-> trimethylamine [periplasm] | several | - | - | -
TMAt2rpp: Trimethylamine transport via proton symport, reversible, periplasmatic | proton [periplasm] + trimethylamine [periplasm] <-> proton [cytoplasm] + trimethylamine [cytoplasm] | several | - | - | -
TREtex: Trehalose diffusion extracellular to periplasm | Trehalose [extracellular] <-> Trehalose [periplasm] | several | - | - | -
TREptspp: trehalose transport via PEP:Pyr PTS, periplasmatic | Phosphoenolpyruvate [cytoplasm] + Trehalose [periplasm] -> Pyruvate [cytoplasm] + alpha,alpha-Trehalose 6-phosphate [cytoplasm] | several | 2.7.1.69 | - | -
TRP_Ltex: L-tryptophan diffusion extracellular to periplasm | L-tryptophan [extracellular] <-> L-tryptophan [periplasm] | several | - | - | -
TRPt2rpp: L-tryptophan reversible transport via proton symport, periplasmatic | proton [periplasm] + L-tryptophan [periplasm] <-> proton [cytoplasm] + L-tryptophan [cytoplasm] | several | - | - | -
TSULtex: thiosulfate(2-) diffusion extracellular to periplasm | thiosulfate(2-) [extracellular] <-> thiosulfate(2-) [periplasm] | several | - | - | -
TSULabcpp: thiosulfate transport via ABC system, periplasmatic | ATP [cytoplasm] + Water [cytoplasm] + thiosulfate(2-) [periplasm] -> ADP [cytoplasm] + proton [cytoplasm] + hydrogenphosphate [cytoplasm] + thiosulfate(2-) [cytoplasm] | several | 3.6.3.25 | - | -
TTDCAtex: tetradecanoate (n-C14:0) diffusion extracellular to periplasm | tetradecanoate (n-C14:0) [extracellular] <-> tetradecanoate (n-C14:0) [periplasm] | several | - | - | -
TTDCAt2pp: Tetradecanoate transport via proton symport, periplasmatic | proton [periplasm] + tetradecanoate (n-C14:0) [periplasm] -> proton [cytoplasm] + tetradecanoate (n-C14:0) [cytoplasm] | several | - | - | -
TYMtex: tyraminium diffusion extracellular to periplasm | Tyramine [extracellular] <-> Tyramine [periplasm] | several | - | - | -
TYMt2rpp: Tyramine transport in via proton symport reversible, periplasmatic | proton [periplasm] + Tyramine [periplasm] <-> proton [cytoplasm] + Tyramine [cytoplasm] | several | - | - | -
TYR_Ltex: L-tyrosine diffusion extracellular to periplasm | L-tyrosine [extracellular] <-> L-tyrosine [periplasm] | several | - | - | -
TYRt2rpp: L-tyrosine reversible transport via proton symport, periplasmatic | proton [periplasm] + L-tyrosine [periplasm] <-> proton [cytoplasm] + L-tyrosine [cytoplasm] | several | - | - | -
URAtex: uracil diffusion extracellular to periplasm | uracil [extracellular] <-> uracil [periplasm] | several | - | - | -
URAt2pp: uracil transport in via proton symport, periplasmatic | proton [periplasm] + uracil [periplasm] -> proton [cytoplasm] + uracil [cytoplasm] | several | - | - | -
UREAtex: Urea diffusion extracellular to periplasm | Urea [extracellular] <-> Urea [periplasm] | several | - | - | -
UREAtpp: Urea Transport via Facilitate Diffusion, periplasmatic | Urea [periplasm] <-> Urea [cytoplasm] | several | - | - | -
URItex: Uridine diffusion extracellular to periplasm | Uridine [extracellular] <-> Uridine [periplasm] | several | - | - | -
URIt2rpp: Uridine Transport in via Proton Symport Reversible, periplasmatic | proton [periplasm] + Uridine [periplasm] <-> proton [cytoplasm] + Uridine [cytoplasm] | several | - | - | -
VAL_Ltex: L-valine diffusion extracellular to periplasm | L-valine [extracellular] <-> L-valine [periplasm] | several | - | - | -
VALabcpp: L-valine transport via ABC system, periplasmatic | ATP [cytoplasm] + Water [cytoplasm] + L-valine [periplasm] -> ADP [cytoplasm] + proton [cytoplasm] + hydrogenphosphate [cytoplasm] + L-valine [cytoplasm] | several | - | - | -
VALt2rpp: L-valine reversible transport via proton symport, periplasmatic | proton [periplasm] + L-valine [periplasm] <-> proton [cytoplasm] + L-valine [cytoplasm] | several | - | - | -
XANtex: Xanthine diffusion extracellular to periplasm | Xanthine [extracellular] <-> Xanthine [periplasm] | several | - | - | -
XANt2pp: xanthine transport in via proton symport, periplasmatic | proton [periplasm] + Xanthine [periplasm] -> proton [cytoplasm] + Xanthine [cytoplasm] | several | - | - | -
XYL_Dtex: aldehydo-D-xylose diffusion extracellular to periplasm | aldehydo-D-xylose [extracellular] <-> aldehydo-D-xylose [periplasm] | several | - | - | -
XYLabcpp: D-xylose transport via ABC system, periplasmatic | ATP [cytoplasm] + Water [cytoplasm] + aldehydo-D-xylose [periplasm] -> ADP [cytoplasm] + proton [cytoplasm] + hydrogenphosphate [cytoplasm] + aldehydo-D-xylose [cytoplasm] | several | - | - | -
XYLtpp: D-Xylose Reversible Transport, periplasmatic | aldehydo-D-xylose [periplasm] <-> aldehydo-D-xylose [cytoplasm] | several | - | - | -
ZN2tex: Zinc diffusion extracellular to periplasm | Zinc [extracellular] <-> Zinc [periplasm] | several | - | - | -
ZNabcpp: zinc transport via ABC system, periplasmatic | ATP [cytoplasm] + Water [cytoplasm] + Zinc [periplasm] -> ADP [cytoplasm] + proton [cytoplasm] + hydrogenphosphate [cytoplasm] + Zinc [cytoplasm] | several | 3.6.3.5 | - | -